Organism: Intestinibacillus NTUH-41-i26, genome GCF_032769475.1 (Clostridia); 4 of 7 orthologous groups of one pathway present.

- NrdD, Anaerobic ribonucleoside-triphosphate reductase (COG1328; EC 1.1.98.6): RX717_RS07730 (WP_107630519.1, 706 aa), RX717_RS11205 (WP_107631860.1, 777 aa)
  a ribonucleoside 5'-triphosphate + formate + H(+) = a 2'-deoxyribonucleoside 5'-triphosphate + CO2 + H2O
- Dcd, dCTP deaminase (COG0717; EC 3.5.4.13): RX717_RS08485 (WP_054325863.1, 176 aa)
  dCTP + H2O + H(+) = dUTP + NH4(+)
- Dut, dUTP pyrophosphatase (dUTPase) (COG0756; EC 3.6.1.23): RX717_RS07740 (WP_107630517.1, 169 aa)
  dUTP + H2O = dUMP + diphosphate + H(+)
- ThyX, Thymidylate synthase, FAD-dependent (COG1351; EC 2.1.1.148): RX717_RS08605 (WP_107630410.1, 258 aa)
  dUMP + (6R)-5,10-methylene-5,6,7,8-tetrahydrofolate + NADPH + H(+) = dTMP + (6S)-5,6,7,8-tetrahydrofolate + NADP(+)
Not found in this genome: Dut2 (COG4508), ThyA (COG0207), Tmk (COG0125)

Pathway or system: Thymidylate biosynthesis.
